Organism: Zea mays P39
Source: MaizeGDB_E2P2_P39 E2P2 pathway table (computationally predicted pathway/genome database)

Steps:
1. decanoyl-CoA + H2O => H+ + decanoate + coenzyme A (EC 3.1.2.2)
   enzyme: palmitoyl-CoA hydrolase, encoded by Zm00040ab109980, Zm00040ab155430, Zm00040ab288890, Zm00040ab457280

Genes (4): Zm00040ab109980, Zm00040ab155430, Zm00040ab288890, Zm00040ab457280

This is the pathway ω-hydroxylation of caprate and laurate

Identifier: PWY-6465
Pathway class: Unusual Fatty Acid Biosynthesis
Evidence in the reference record: computational

Summary (from the reference record of this pathway):
Plant membranes have a large component of fatty acids, which help in controlling the permeability of the membrane to solutes moving in and out of cells. A number of cytochrome P450 enzymes participate in fatty acid biosynthesis. Similar to mammalian fatty acid biosynthetic enzymes, plants also posses ω-fatty acid hydroxylases. In A thaliana, a ω-fatty acid hydroxylase which catalyzes the ω-hydroxylation of saturated and unsaturated fatty acids [PMID 18544608]. Omega fatty acids are postulated to play major roles in plant development and plant defense. In Petunia x hybrida the characterization of diverse fatty acids in the flower development stages and the enzymes catalyzing them indicate a significant role in stigma-pollen recognition [PMID 10664841]. Hydroxylated fatty acids are components of cutin and suberin and play a protective role and deflecting microbial attack.
